Phytohormone action > gibberellin > biosynthesis > ent-kaurenoic acid oxidase
Durio zibethinus, MapMan bin assignment (PLAZA 5.0)

Identifier: 11.6.1.4
Parent bin: Phytohormone action > gibberellin > biosynthesis

Genes assigned to this bin (1):
- Duzib093G0466
